Vitamin B6 metabolism - Girardinichthys multiradiatus (darkedged splitfin)
KEGG pathway gmu00750
Organism: Girardinichthys multiradiatus (darkedged splitfin) (Eukaryotes > Animals > Fishes > other Teleostei)
The steps and any description are KEGG's general ones. This genome's genes are matched to them by orthology.
Class: Metabolism > Metabolism of cofactors and vitamins

Reactions:
- 2-Oxo-3-hydroxy-4-phosphobutanoate <=> O-Phospho-4-hydroxy-L-threonine. O-Phospho-4-hydroxy-L-threonine + 2-Oxoglutarate <=> 2-Oxo-3-hydroxy-4-phosphobutanoate + L-Glutamate (R05085, EC 2.6.1.52). Catalysed by phosphoserine aminotransferase: psat1 (124877481).
- Pyridoxine phosphate => Pyridoxal phosphate. Pyridoxine phosphate + Oxygen <=> Hydrogen peroxide + Pyridoxal phosphate (R00278, EC 1.4.3.5). Catalysed by pyridoxamine 5'-phosphate oxidase: pnpo (124875156).
- Pyridoxal => Pyridoxal phosphate. ATP + Pyridoxal <=> ADP + Pyridoxal phosphate (R00174, EC 2.7.1.35). Catalysed by pyridoxine kinase: pdxkb (124859273), 124871970.
- Pyridoxal phosphate => Pyridoxal. Pyridoxal phosphate + H2O <=> Pyridoxal + Orthophosphate (R00173, EC 3.1.3.74). Catalysed by pyridoxal phosphatase: 124878255; pyridoxal phosphate phosphatase PHOSPHO2: phospho2 (124866436).
- Pyridoxal => 4-Pyridoxate. Pyridoxal + Oxygen + H2O <=> 4-Pyridoxate + Hydrogen peroxide (R01709, EC 1.2.3.1). Catalysed by aldehyde oxidase: aox6 (124861890).
- Pyridoxine <=> Pyridoxal. Pyridoxine + Oxygen <=> Pyridoxal + Hydrogen peroxide (R01711, EC 1.4.3.5). Catalysed by pyridoxamine 5'-phosphate oxidase: pnpo.
- Pyridoxine => Pyridoxine phosphate. ATP + Pyridoxine <=> ADP + Pyridoxine phosphate (R01909, EC 2.7.1.35). Catalysed by pyridoxine kinase: pdxkb, 124871970.
- Pyridoxine phosphate => Pyridoxine. Pyridoxine + Orthophosphate <=> Pyridoxine phosphate + H2O (R01911, EC 3.1.3.74). Catalysed by pyridoxal phosphatase: 124878255; pyridoxal phosphate phosphatase PHOSPHO2: phospho2.
- Pyridoxamine phosphate => Pyridoxal phosphate. Pyridoxamine phosphate + H2O + Oxygen <=> Pyridoxal phosphate + Ammonia + Hydrogen peroxide (R00277, EC 1.4.3.5). Catalysed by pyridoxamine 5'-phosphate oxidase: pnpo.
- Pyridoxamine <=> Pyridoxal. Pyridoxamine + H2O + Oxygen <=> Pyridoxal + Ammonia + Hydrogen peroxide (R01710, EC 1.4.3.5). Catalysed by pyridoxamine 5'-phosphate oxidase: pnpo.
- Pyridoxamine => Pyridoxamine phosphate. ATP + Pyridoxamine <=> ADP + Pyridoxamine phosphate (R02493, EC 2.7.1.35). Catalysed by pyridoxine kinase: pdxkb, 124871970.
- Pyridoxamine phosphate => Pyridoxamine. Pyridoxamine + Orthophosphate <=> Pyridoxamine phosphate + H2O (R02494, EC 3.1.3.74). Catalysed by pyridoxal phosphatase: 124878255; pyridoxal phosphate phosphatase PHOSPHO2: phospho2.

Compounds on the reference map, across all species:
Pyridoxal phosphate; L-Glutamine; D-Ribose 5-phosphate; D-Glyceraldehyde 3-phosphate; Succinate semialdehyde; Pyridoxal; Glycolaldehyde; D-Erythrose 4-phosphate; Pyridoxine; Pyridoxamine; Pyridoxine phosphate; Pyridoxamine phosphate; 4-Pyridoxate; 4-Pyridoxolactone; 2-(Acetamidomethylene)succinate; 3-Hydroxy-2-methylpyridine-5-carboxylate; 4-Phospho-D-erythronate; 2-(Hydroxymethyl)-4-oxobutanoate; 3-Hydroxy-2-methylpyridine-4,5-dicarboxylate; 2-(Hydroxymethyl)-3-(acetamidomethylene)succinate; 3-Hydroxy-4-hydroxymethyl-2-methylpyridine-5-carboxylate; 2-Methyl-3-hydroxy-5-formylpyridine-4-carboxylate; Isopyridoxal; 5-Pyridoxolactone; 2-Oxo-3-hydroxy-4-phosphobutanoate; O-Phospho-4-hydroxy-L-threonine; 4-Hydroxy-L-threonine; 2-Amino-3-oxo-4-phosphonooxybutyrate; 3-Amino-2-oxopropyl phosphate

Related pathways:
- Glycolysis / Gluconeogenesis; Pentose phosphate pathway; Glyoxylate and dicarboxylate metabolism; Butanoate metabolism; Thiamine metabolism
